Pathway: Pantothenate and CoA biosynthesis - Paenarthrobacter nicotinovorans
KEGG pathway pnv00770
Organism: Paenarthrobacter nicotinovorans (Prokaryotes > Bacteria > Actinomycetota > Paenarthrobacter)
Projected from a reference pathway through KEGG orthologs, so not all of it need apply to this organism.
Only part of this genome's gene assignments is listed here.
Class: Metabolism > Metabolism of cofactors and vitamins

[Coenzyme A biosynthesis, pantothenate => CoA (module M00120, complete in this genome)]
(1) Pantothenate => D-4'-Phosphopantothenate. ATP + Pantothenate <=> ADP + D-4'-Phosphopantothenate (R03018, EC 2.7.1.33). Catalysed by type I pantothenate kinase: coaA (JMY29_13950).
(2) D-4'-Phosphopantothenate => (R)-4'-Phosphopantothenoyl-L-cysteine. CTP + D-4'-Phosphopantothenate + L-Cysteine <=> CMP + Diphosphate + (R)-4'-Phosphopantothenoyl-L-cysteine (R04231, EC 6.3.2.5). Catalysed by phosphopantothenoylcysteine decarboxylase / phosphopantothenate---cysteine ligase: coaBC (JMY29_10735).
(3) (R)-4'-Phosphopantothenoyl-L-cysteine => Pantetheine 4'-phosphate. (R)-4'-Phosphopantothenoyl-L-cysteine <=> Pantetheine 4'-phosphate + CO2 (R03269, EC 4.1.1.36). Catalysed by phosphopantothenoylcysteine decarboxylase / phosphopantothenate---cysteine ligase: coaBC.
(4) Pantetheine 4'-phosphate <=> Dephospho-CoA. ATP + Pantetheine 4'-phosphate <=> Diphosphate + Dephospho-CoA (R03035, EC 2.7.7.3). Catalysed by pantetheine-phosphate adenylyltransferase: coaD (JMY29_11775).
(5) Dephospho-CoA => CoA. ATP + Dephospho-CoA <=> ADP + CoA (R00130, EC 2.7.1.24). Catalysed by dephospho-CoA kinase: coaE (JMY29_09765).

[Pantothenate biosynthesis, 2-oxoisovalerate/spermine => pantothenate (module M00913, partly present)]
(1) 3-Methyl-2-oxobutanoic acid => 2-Dehydropantoate. 5,10-Methylenetetrahydrofolate + 3-Methyl-2-oxobutanoic acid + H2O <=> Tetrahydrofolate + 2-Dehydropantoate (R01226, EC 2.1.2.11). Catalysed by 3-methyl-2-oxobutanoate hydroxymethyltransferase: panB (JMY29_08230).
(2) 2-Dehydropantoate <=> (R)-Pantoate. Reaction R02472.
(3) New starting compound: Spermine => 3-Aminopropanal. Reaction R09076.
(4) 3-Aminopropanal => beta-Alanine. 3-Aminopropanal + NAD+ + H2O <=> beta-Alanine + NADH + H+ (R00904, EC 1.2.1.3). Catalysed by aldehyde dehydrogenase (NAD+): JMY29_09545.
(5) (R)-Pantoate + beta-Alanine => Pantothenate. ATP + (R)-Pantoate + beta-Alanine <=> AMP + Diphosphate + Pantothenate (R02473, EC 6.3.2.1). Catalysed by pantoate--beta-alanine ligase: panC (JMY29_00710).

[Further reactions]
  Pyruvate => (S)-2-Acetolactate. (S)-2-Acetolactate + CO2 <=> 2 Pyruvate (R00226, EC 2.2.1.6). Catalysed by acetolactate synthase I/II/III large subunit: JMY29_17200; acetolactate synthase I/III small subunit: ilvN (JMY29_11950).
  (S)-2-Acetolactate => (R)-2,3-Dihydroxy-3-methylbutanoate. (R)-2,3-Dihydroxy-3-methylbutanoate + NADP+ <=> (S)-2-Acetolactate + NADPH + H+ (R04439, EC 1.1.1.86). Catalysed by ketol-acid reductoisomerase: ilvC (JMY29_11945).
  (R)-2,3-Dihydroxy-3-methylbutanoate => 3-Methyl-2-oxobutanoic acid. (R)-2,3-Dihydroxy-3-methylbutanoate <=> 3-Methyl-2-oxobutanoic acid + H2O (R04441, EC 4.2.1.9). Catalysed by dihydroxy-acid dehydratase: ilvD (JMY29_01665), ilvD (JMY29_11960).
  Pantetheine => Pantetheine 4'-phosphate. ATP + Pantetheine <=> ADP + Pantetheine 4'-phosphate (R02971, EC 2.7.1.33). Catalysed by type I pantothenate kinase: coaA.
  N-((R)-Pantothenoyl)-L-cysteine => (R)-4'-Phosphopantothenoyl-L-cysteine. ATP + N-((R)-Pantothenoyl)-L-cysteine <=> ADP + (R)-4'-Phosphopantothenoyl-L-cysteine (R04391, EC 2.7.1.33). Catalysed by type I pantothenate kinase: coaA.

[Modules complete in this genome]
  Valine/isoleucine biosynthesis, pyruvate => valine / 2-oxobutanoate => isoleucine (M00019)
  Coenzyme A biosynthesis, pantothenate => CoA (M00120)
